Vitamin digestion and absorption - Galendromus occidentalis (western predatory mite)
KEGG pathway goe04977
Organism: Galendromus occidentalis (western predatory mite) (Eukaryotes > Animals > other Arthropods > Chelicerates)
Genes are placed on KEGG's reference pathway by orthology. The organism may not use every step.
Class: Organismal Systems > Digestive system

Vitamins are a diverse and chemically unrelated group of organic substances that share a common feature of being essential for normal health and well-being. They catalyze numerous biochemical reactions. Because humans and other mammals cannot synthesize these compounds (except for some synthesis of niacin), they must obtain them from exogenous sources via intestinal absorption. Vitamins are classified based on their solubility in water or fat. Most of the water-soluble vitamins are transported across the small intestinal membrane by carrier-mediated mechanisms, but vitamin B12, cobalamin, is transported by a receptor-mediated mechanism. Intestinal absorption of fat-soluble vitamins requires all of the processes needed for fat absorption. After digestion, these vitamins and the products of pancreatic hydrolysis of triglycerides (TG) are emulsified by bile salts to form mixed micelles which are taken up by intestinal enterocytes and incorporated into chylomicrons (CM). CM are then secreted into the lymphatic system, and finally moves into the plasma.

Genes:
100905327: probable lysosomal cobalamin transporter [K14617]
100897151: ATP-binding cassette sub-family D member 4-like [K05678; EC 7.6.2.8]
100909260: ATP-binding cassette sub-family D member 4-like [K05678; EC 7.6.2.8]
100899089: canalicular multispecific organic anion transporter 1 [K05665; EC 7.6.2.3]
100900612: multidrug resistance-associated protein 1 [K05665; EC 7.6.2.3]
100900752: multidrug resistance-associated protein 1 [K05665; EC 7.6.2.3]
100901531: multidrug resistance-associated protein 1 [K05665; EC 7.6.2.3]
100901541: canalicular multispecific organic anion transporter 2-like [K05665; EC 7.6.2.3]
100902117: ABC transporter C family member 3 [K05665; EC 7.6.2.3]
100903092: canalicular multispecific organic anion transporter 2-like [K05665; EC 7.6.2.3]
100903554: multidrug resistance-associated protein 1 [K05665; EC 7.6.2.3]
100903697: multidrug resistance-associated protein 1 [K05665; EC 7.6.2.3]
100903834: multidrug resistance-associated protein 1-like [K05665; EC 7.6.2.3]
100904293: LOW QUALITY PROTEIN: multidrug resistance-associated protein 1-like [K05665; EC 7.6.2.3]
100904705: canalicular multispecific organic anion transporter 2 [K05665; EC 7.6.2.3]
100905358: LOW QUALITY PROTEIN: multidrug resistance-associated protein 1-like [K05665; EC 7.6.2.3]
100905468: multidrug resistance-associated protein 1 [K05665; EC 7.6.2.3]
100902218: LOW QUALITY PROTEIN: uncharacterized protein LOC100902218 [K14386]
100904448: solute carrier family 23 member 2 [K14611]
100906461: solute carrier family 23 member 2 [K14611]
100898109: uncharacterized protein LOC100898109 [K14613]
100900210: uncharacterized protein LOC100900210 [K14613]
100900493: scavenger receptor class B member 1 [K13885]
100903236: lysosome membrane protein 2 [K13885]
100904830: scavenger receptor class B member 1 [K13885]
100907226: scavenger receptor class B member 1-like [K13885]
100898998: pancreatic triacylglycerol lipase [K14073; EC 3.1.1.3]
100901968: pancreatic triacylglycerol lipase [K14073; EC 3.1.1.3]
100902466: pancreatic lipase-related protein 2 [K14073; EC 3.1.1.3]
100903037: pancreatic triacylglycerol lipase [K14073; EC 3.1.1.3]
100908406: phospholipase A1 2 [K14073; EC 3.1.1.3]
100908512: phospholipase A1 [K14073; EC 3.1.1.3]
100908964: inactive pancreatic lipase-related protein 1-like [K14073; EC 3.1.1.3]
108864025: lipase member I-like [K14073; EC 3.1.1.3]
100899176
100904728
100906352
100907844
